Selenocysteinyl-tRNA(Sec) biosynthesis in Nitrospina gracilis 3/211

Class: Aminoacyl-tRNA biosynthesis. Proteins placed by automatic annotation (unreviewed entries).

Sub-pathway: L-seryl-tRNA(Sec) from L-serine and tRNA(Sec)
Step 1 of 1: serine--tRNA ligase (EC 6.1.1.11). Genes: serS (NITGR_190048, M1YXB5)
  tRNA(Ser) + L-serine + ATP = L-seryl-tRNA(Ser) + AMP + diphosphate + H(+) [RHEA:12292]
  tRNA(Sec) + L-serine + ATP = L-seryl-tRNA(Sec) + AMP + diphosphate + H(+) [RHEA:42580]
